L-tryptophan degradation via kynurenine pathway in Streptomyces seoulensis

Class: Amino-acid degradation. Proteins placed by automatic annotation (unreviewed entries).

Sub-pathway: L-kynurenine from L-tryptophan
Step 1 of 2: tryptophan 2,3-dioxygenase (EC 1.13.11.11). Genes: kynA (D0Z67_15475, A0A4P6U0N7)
  L-tryptophan + O2 = N-formyl-L-kynurenine [RHEA:24536]
